MapMan bin: Protein homeostasis > ubiquitin-proteasome system > ubiquitin-fold protein conjugation > Cullin-based ubiquitylation complexes > SKP1-CUL1-FBX (SCF) E3 ubiquitin ligase complexes > UBQ-E2-recruiting component RBX1
Species: Arabidopsis thaliana
Database: MapMan bin assignment (PLAZA 5.0)
Identifier: 19.2.2.8.1.3
Parent bin: Protein homeostasis > ubiquitin-proteasome system > ubiquitin-fold protein conjugation > Cullin-based ubiquitylation complexes > SKP1-CUL1-FBX (SCF) E3 ubiquitin ligase complexes

Genes assigned to this bin (2):
- AT3G42830 (RING/U-box superfamily protein)
- RBX1 (RING-box 1)
